A KEGG organism pathway
Organism: Thermoclostridium stercorarium subsp. stercorarium DSM 8532 (Prokaryotes > Bacteria > Clostridia > Thermoclostridium)
Derived from the reference map by orthology, which does not show that the pathway is active here.

Reaction sequence 1
(1) Octanoyl-[acp] => [Lipoyl-carrier protein E2]-N6-octanoyl-L-lysine. Octanoyl-[acp] + Lipoyl-carrier protein E2 <=> [Lipoyl-carrier protein E2]-N6-octanoyl-L-lysine + Acyl-carrier protein (R12427, EC 2.3.1.181). Catalysed by lipoyl(octanoyl) transferase: Clst_0617.
(2) [Lipoyl-carrier protein E2]-N6-octanoyl-L-lysine => Enzyme N6-(dihydrolipoyl)lysine. [Lipoyl-carrier protein E2]-N6-octanoyl-L-lysine + [Fe-S] cluster scaffold protein carrying a [4Fe-4S]2+ cluster + 2 S-Adenosyl-L-methionine + 2 Reduced [2Fe-2S] ferredoxin + 8 H+ <=> Enzyme N6-(dihydrolipoyl)lysine + [Fe-S] cluster scaffold protein + 2 Hydrogen sulfide + 4 Fe2+ + 2 L-Methionine + 2 5'-Deoxyadenosine + 2 Oxidized [2Fe-2S] ferredoxin (R12423, EC 2.8.1.8). Catalysed by lipoyl synthase: Clst_0618.
(3) From the substrate of step 1: Octanoyl-[acp] => [Glycine cleavage system H]-N6-octanoyl-L-lysine. Octanoyl-[acp] + Glycine cleavage system H <=> [Glycine cleavage system H]-N6-octanoyl-L-lysine + Acyl-carrier protein (R12428, EC 2.3.1.181). Catalysed by lipoyl(octanoyl) transferase: Clst_0617.
(4) [Glycine cleavage system H]-N6-octanoyl-L-lysine => Dihydrolipoylprotein. [Glycine cleavage system H]-N6-octanoyl-L-lysine + [Fe-S] cluster scaffold protein carrying a [4Fe-4S]2+ cluster + 2 S-Adenosyl-L-methionine + 2 Reduced [2Fe-2S] ferredoxin + 8 H+ <=> Dihydrolipoylprotein + [Fe-S] cluster scaffold protein + 2 Hydrogen sulfide + 4 Fe2+ + 2 L-Methionine + 2 5'-Deoxyadenosine + 2 Oxidized [2Fe-2S] ferredoxin (R12424, EC 2.8.1.8). Catalysed by lipoyl synthase: Clst_0618.

Reaction sequence 2
(1) Glycine + Lipoylprotein <=> [Protein]-S8-aminomethyldihydrolipoyllysine + CO2 (R03425, EC 1.4.4.2). Catalysed by glycine cleavage system P protein (glycine dehydrogenase) subunit 1: Clst_0945; glycine cleavage system P protein (glycine dehydrogenase) subunit 2: Clst_0946.
(2) [Protein]-S8-aminomethyldihydrolipoyllysine + Tetrahydrofolate <=> Dihydrolipoylprotein + 5,10-Methylenetetrahydrofolate + Ammonia (R04125, EC 2.1.2.10). Catalysed by glycine cleavage system T protein (aminomethyltransferase): Clst_0943.
(3) Dihydrolipoylprotein <=> Lipoylprotein. Dihydrolipoylprotein + NAD+ <=> Lipoylprotein + NADH + H+ (R03815, EC 1.8.1.4). Catalysed by dihydrolipoyl dehydrogenase: pdhD (Clst_0829).
(4) From the substrate of step 2: Glycine + Tetrahydrofolate => Ammonia + 5,10-Methylenetetrahydrofolate. Glycine + Tetrahydrofolate + NAD+ <=> 5,10-Methylenetetrahydrofolate + Ammonia + CO2 + NADH + H+ (R01221, EC 1.4.1.27). Catalysed by glycine cleavage system P protein (glycine dehydrogenase) subunit 1: Clst_0945; glycine cleavage system P protein (glycine dehydrogenase) subunit 2: Clst_0946; dihydrolipoyl dehydrogenase: pdhD; glycine cleavage system T protein (aminomethyltransferase): Clst_0943; glycine cleavage system H protein: Clst_0944.

Further reactions
[Dihydrolipoyllysine-residue acetyltransferase] S-acetyldihydrolipoyllysine => Acetyl-CoA + Enzyme N6-(dihydrolipoyl)lysine. Acetyl-CoA + Enzyme N6-(dihydrolipoyl)lysine <=> CoA + [Dihydrolipoyllysine-residue acetyltransferase] S-acetyldihydrolipoyllysine (R02569, EC 2.3.1.12). Catalysed by pyruvate dehydrogenase E2 component (dihydrolipoyllysine-residue acetyltransferase): pdhA (Clst_0828).
Enzyme N6-(dihydrolipoyl)lysine <=> Enzyme N6-(lipoyl)lysine. Enzyme N6-(dihydrolipoyl)lysine + NAD+ <=> Enzyme N6-(lipoyl)lysine + NADH + H+ (R07618, EC 1.8.1.4). Catalysed by dihydrolipoyl dehydrogenase: pdhD.
Links Thiamin diphosphate + 3-Methyl-2-oxobutanoic acid and 2-Methyl-1-hydroxypropyl-ThPP. 3-Methyl-2-oxobutanoic acid + Thiamin diphosphate <=> 2-Methyl-1-hydroxypropyl-ThPP + CO2 (R07599, EC 1.2.4.4). Catalysed by 2-oxoisovalerate dehydrogenase E1 component: pdhE (Clst_0830).
Links 2-Methyl-1-hydroxypropyl-ThPP + Enzyme N6-(lipoyl)lysine and Thiamin diphosphate + [Dihydrolipoyllysine-residue (2-methylpropanoyl)transferase] S-(2-methylpropanoyl)dihydrolipoyllysine. 2-Methyl-1-hydroxypropyl-ThPP + Enzyme N6-(lipoyl)lysine <=> [Dihydrolipoyllysine-residue (2-methylpropanoyl)transferase] S-(2-methylpropanoyl)dihydrolipoyllysine + Thiamin diphosphate (R07600, EC 1.2.4.4). Catalysed by 2-oxoisovalerate dehydrogenase E1 component: pdhE.
Links Thiamin diphosphate + 4-Methyl-2-oxopentanoate and 3-Methyl-1-hydroxybutyl-ThPP. 4-Methyl-2-oxopentanoate + Thiamin diphosphate <=> 3-Methyl-1-hydroxybutyl-ThPP + CO2 (R07601, EC 1.2.4.4). Catalysed by 2-oxoisovalerate dehydrogenase E1 component: pdhE.
Links 3-Methyl-1-hydroxybutyl-ThPP + Enzyme N6-(lipoyl)lysine and Thiamin diphosphate + [Dihydrolipoyllysine-residue (2-methylpropanoyl)transferase] S-(3-methylbutanoyl)dihydrolipoyllysine. 3-Methyl-1-hydroxybutyl-ThPP + Enzyme N6-(lipoyl)lysine <=> [Dihydrolipoyllysine-residue (2-methylpropanoyl)transferase] S-(3-methylbutanoyl)dihydrolipoyllysine + Thiamin diphosphate (R07602, EC 1.2.4.4). Catalysed by 2-oxoisovalerate dehydrogenase E1 component: pdhE.
Links Thiamin diphosphate + (S)-3-Methyl-2-oxopentanoic acid and 2-Methyl-1-hydroxybutyl-ThPP. (S)-3-Methyl-2-oxopentanoic acid + Thiamin diphosphate <=> 2-Methyl-1-hydroxybutyl-ThPP + CO2 (R07603, EC 1.2.4.4). Catalysed by 2-oxoisovalerate dehydrogenase E1 component: pdhE.
Links 2-Methyl-1-hydroxybutyl-ThPP + Enzyme N6-(lipoyl)lysine and Thiamin diphosphate + [Dihydrolipoyllysine-residue (2-methylpropanoyl)transferase] S-(2-methylbutanoyl)dihydrolipoyllysine. 2-Methyl-1-hydroxybutyl-ThPP + Enzyme N6-(lipoyl)lysine <=> [Dihydrolipoyllysine-residue (2-methylpropanoyl)transferase] S-(2-methylbutanoyl)dihydrolipoyllysine + Thiamin diphosphate (R07604, EC 1.2.4.4). Catalysed by 2-oxoisovalerate dehydrogenase E1 component: pdhE.

Compounds on the reference map, across all species
CO2; Ammonia; Pyruvate; Acetyl-CoA; 2-Oxoglutarate; Glycine; Thiamin diphosphate; Succinyl-CoA; Tetrahydrofolate; 3-Methyl-2-oxobutanoic acid; 5,10-Methylenetetrahydrofolate; 4-Methyl-2-oxopentanoate; 2-Oxoadipate; Glutaryl-CoA; 2-Methylpropanoyl-CoA; (S)-3-Methyl-2-oxopentanoic acid; [Protein]-S8-aminomethyldihydrolipoyllysine; Octanoyl-CoA; Lipoylprotein; Dihydrolipoate; 3-Methylbutanoyl-CoA; Dihydrolipoylprotein; 2-(alpha-Hydroxyethyl)thiamine diphosphate; 3-Carboxy-1-hydroxypropyl-ThPP; Octanoyl-[acp]; [Dihydrolipoyllysine-residue succinyltransferase] S-glutaryldihydrolipoyllysine; Octanoic acid; Enzyme N6-(lipoyl)lysine; Enzyme N6-(dihydrolipoyl)lysine; 3-Methyl-1-hydroxybutyl-ThPP; [Dihydrolipoyllysine-residue (2-methylpropanoyl)transferase] S-(3-methylbutanoyl)dihydrolipoyllysine; 2-Methyl-1-hydroxypropyl-ThPP; [Dihydrolipoyllysine-residue (2-methylpropanoyl)transferase] S-(2-methylpropanoyl)dihydrolipoyllysine; 2-Methyl-1-hydroxybutyl-ThPP; [Dihydrolipoyllysine-residue (2-methylpropanoyl)transferase] S-(2-methylbutanoyl)dihydrolipoyllysine; (S)-2-Methylbutanoyl-CoA; Lipoyl-AMP; (R)-Lipoate; [Dihydrolipoyllysine-residue succinyltransferase] S-succinyldihydrolipoyllysine; [Dihydrolipoyllysine-residue acetyltransferase] S-acetyldihydrolipoyllysine; [Glycine cleavage system H]-N6-octanoyl-L-lysine; [Lipoyl-carrier protein E2]-N6-octanoyl-L-lysine; Dihydrolipoyl-AMP; 4-Carboxy-1-hydroxybutyryl-ThPP

The pathway described above: Lipoic acid metabolism - Thermoclostridium stercorarium subsp. stercorarium DSM 8532
KEGG pathway csd00785
Class: Metabolism > Metabolism of cofactors and vitamins

Modules complete in this genome
Glycine cleavage system (M00621)
Pyruvate oxidation, pyruvate => acetyl-CoA (M00307)
Lipoic acid biosynthesis, plants and bacteria, octanoyl-ACP => dihydrolipoyl-E2/H (M00881)

Related pathways
Citrate cycle (TCA cycle); Fatty acid biosynthesis; Glycine, serine and threonine metabolism; Valine, leucine and isoleucine degradation; Lysine degradation; Pyruvate metabolism
